One subsystem of AGORA2 Helicobacter pylori 26695, a genome-scale metabolic model of Helicobacter pylori 26695, version 2.01: 8 reactions and 10 genes.
Reactions are grouped by the subsystem they have in other AGORA2 strains.

reaction | equation | compartment | EC | gene rule | PMID
thiazole phosphate synthesis | ATP + L-cysteine + 1-deoxy-D-xylulose 5-phosphate + L-tyrosine → 4-Hydroxy-benzyl alcohol + 4-Methyl-5-(2-phosphoethyl)-thiazole + L-alanine + AMP + CO2 + H2O + H+ + Diphosphate | cytoplasm | - | (85962.8.peg.231 and 85962.8.peg.846) or (85962.8.peg.419 and 85962.8.peg.846) | -
thiamine-phosphate diphosphorylase | 2-Methyl-4-amino-5-hydroxymethylpyrimidine diphosphate + 4-Methyl-5-(2-phosphoethyl)-thiazole + H+ → Diphosphate + Thiamin monophosphate | cytoplasm | 2.5.1.3 | 85962.8.peg.877 | -
Thiamine-phosphate diphosphorylase | 2-Methyl-4-amino-5-hydroxymethylpyrimidine diphosphate + 4-Methyl-5-[2-(phosphonooxy)ethyl]-1,3-thiazole-2-carboxylate + 2 H+ ⇌ CO2 + Diphosphate + Thiamin monophosphate | cytoplasm | - | 85962.8.877_5.peg | -
Thiamin Pyrophosphokinase (Ec 2.7.6.2) | ATP + Thiamin → AMP + H+ + Thiamine diphosphate | cytoplasm | 2.7.6.2 | 85962.8.peg.1352 | -
thiaminase | H2O + Thiamin → 4-Amino-5-hydroxymethyl-2-methylpyrimidine + 4-Methyl-5-(2-hydroxyethyl)-thiazole + H+ | cytoplasm | 3.5.99.2 | 85962.8.peg.1347 | -
hydroxymethylpyrimidine kinase (ATP) | 4-Amino-5-hydroxymethyl-2-methylpyrimidine + ATP → 4-Amino-2-methyl-5-phosphomethylpyrimidine + ADP + H+ | cytoplasm | 2.7.1.49 | 85962.8.peg.878 | -
phosphomethylpyrimidine kinase | 4-Amino-2-methyl-5-phosphomethylpyrimidine + ATP → 2-Methyl-4-amino-5-hydroxymethylpyrimidine diphosphate + ADP | cytoplasm | 2.7.4.7 | 85962.8.878_18.peg | -
hydroxyethylthiazole kinase | 4-Methyl-5-(2-hydroxyethyl)-thiazole + ATP → 4-Methyl-5-(2-phosphoethyl)-thiazole + ADP + H+ | cytoplasm | 2.7.1.50 | 85962.8.peg.879 | -

Subsystem: Thiamine metabolism